Trehalose biosynthesis in Ancylobacter pratisalsi

Class: Glycan biosynthesis. Proteins placed by automatic annotation (unreviewed entries).

Member: alpha,alpha-trehalose-phosphate synthase (UDP-forming) (EC 2.4.1.15). Genes: otsA (G3A50_01870, A0A6P1YTK2)
  D-glucose 6-phosphate + UDP-alpha-D-glucose = alpha,alpha-trehalose 6-phosphate + UDP + H(+) [RHEA:18889]
Member: trehalose-phosphatase (EC 3.1.3.12). Genes: otsB (G3A50_01860, A0A6P1YHM2)
  alpha,alpha-trehalose 6-phosphate + H2O = alpha,alpha-trehalose + phosphate [RHEA:23420]
Other members. Genes: treZ (G3A50_08630, A0A6P1YLA7)
